Molybdopterin biosynthesis in Streptomyces griseoloalbus

Class: Cofactor biosynthesis. Proteins placed by automatic annotation (unreviewed entries).

Member: molybdopterin molybdotransferase (EC 2.10.1.1). Genes: FHS32_003781 (A0A7W8FA87), FHS32_004389 (A0A7W8FBP3)
  adenylyl-molybdopterin + molybdate = Mo-molybdopterin + AMP + H(+) [RHEA:35047]
Member: GTP 3',8-cyclase (EC 4.1.99.22). Genes: moaA (FHS32_003699, A0A7W8BRV2)
  GTP + AH2 + S-adenosyl-L-methionine = (8S)-3',8-cyclo-7,8-dihydroguanosine 5'-triphosphate + 5'-deoxyadenosine + L-methionine + A + H(+) [RHEA:49576]
Member: cyclic pyranopterin monophosphate synthase (EC 4.6.1.17). Genes: moaC (FHS32_003780, A0A7W8F8E0)
  (8S)-3',8-cyclo-7,8-dihydroguanosine 5'-triphosphate = cyclic pyranopterin phosphate + diphosphate [RHEA:49580]
Other members. Genes: FHS32_003779 (A0A7W8F9E8)
